Fructose and mannose metabolism in Leptotrichia shahii DSM 19757
Subsystem of AGORA2 Leptotrichia shahii DSM 19757, a genome-scale metabolic model of Leptotrichia shahii DSM 19757, version 2.01. It holds 6 reactions and 9 genes.
Reactions are grouped by the subsystem they have in other AGORA2 strains.

1. D-Fructose 1-Phosphate D-Glyceraldehyde-3-Phosphate-Lyase (FBA2), EC 4.1.2.13
   D-Fructose 1-phosphate <-> Dihydroxyacetone phosphate + D-Glyceraldehyde  (cytoplasm)
   Genes: B031_RS0104340

2. Hexokinase (D-Fructose:ATP) (HEX7), EC 2.7.1.1, 2.7.1.4
   ATP + D-Fructose -> ADP + D-Fructose 6-phosphate + H+  (cytoplasm)
   Genes: B031_RS0109830

3. Mannose-6-Phosphate Isomerase (MAN6PI), EC 5.3.1.8
   D-Mannose 6-phosphate <-> D-Fructose 6-phosphate  (cytoplasm)
   Genes: B031_RS0104925

4. Mannose-1-Phosphate Guanylyltransferase (GDP) (MAN1PT2), EC 2.7.7.22
   GDP + H+ + D-Mannose 1-phosphate -> GDP-alpha-D-mannose(2-) + phosphate  (cytoplasm)
   Genes: B031_RS0107635 or B031_RS0106515

5. GDP-D-Mannose Dehydratase (GMAND), EC 4.2.1.47
   GDP-alpha-D-mannose(2-) -> GDP-4-dehydro-6-deoxy-alpha-D-mannose(2-) + H2O  (cytoplasm)
   Genes: B031_RS0107670 or B031_RS0107640 or B031_RS0107665

6. GDP-L-Fucose Synthase (GFUCS), EC 1.1.1.271
   GDP-4-dehydro-6-deoxy-alpha-D-mannose(2-) + H+ + NADPH -> GDP-L-fucose(2-) + NADP+  (cytoplasm)
   Genes: B031_RS0107660

Genes: B031_RS0104340, B031_RS0107660, B031_RS0107670, B031_RS0107640, B031_RS0107665, B031_RS0109830, B031_RS0107635, B031_RS0106515, B031_RS0104925